Pathway: Polyketide sugar unit biosynthesis - Acidipropionibacterium acidipropionici ATCC 4875
KEGG pathway pbo00523
Organism: Acidipropionibacterium acidipropionici ATCC 4875 (Prokaryotes > Bacteria > Actinomycetota > Acidipropionibacterium)
Derived from the reference map by orthology, which does not show that the pathway is active here.
Class: Metabolism > Metabolism of terpenoids and polyketides

dTDP-L-Rha biosynthesis, Glc-1P => dTDP-L-Rha (module M00793, complete in this genome)
1. D-Glucose 1-phosphate => dTDP-glucose. dTTP + D-Glucose 1-phosphate <=> Diphosphate + dTDP-glucose (R02328, EC 2.7.7.24). Catalysed by glucose-1-phosphate thymidylyltransferase: rfbA (PACID_05770), PACID_26590.
2. dTDP-glucose => dTDP-4-oxo-6-deoxy-D-glucose. dTDP-glucose <=> dTDP-4-oxo-6-deoxy-D-glucose + H2O (R06513, EC 4.2.1.46). Catalysed by dTDP-glucose 4,6-dehydratase: rfbB (PACID_05760).
3. dTDP-4-oxo-6-deoxy-D-glucose <=> dTDP-4-dehydro-beta-L-rhamnose (R06514, EC 5.1.3.13). Catalysed by dTDP-4-dehydrorhamnose 3,5-epimerase/reductase: rfbC (PACID_05750).
4. dTDP-4-dehydro-beta-L-rhamnose => dTDP-L-rhamnose. dTDP-L-rhamnose + NADP+ <=> dTDP-4-dehydro-beta-L-rhamnose + NADPH + H+ (R02777, EC 1.1.1.133). Catalysed by dTDP-4-dehydrorhamnose 3,5-epimerase/reductase: rfbC.

Compounds on the reference map, across all species
D-Glucose 1-phosphate; dTDP-4-dehydro-beta-L-rhamnose; dTDP-glucose; dTDP-6-deoxy-beta-L-talose; dTDP-L-rhamnose; dTDP-4-amino-4,6-dideoxy-D-glucose; dTDP-D-glucuronate; dTDP-3,4-dioxo-2,6-dideoxy-D-glucose; dTDP-D-fucose; dTDP-4-dimethylamino-4,6-dideoxy-5-C-methyl-D-allose; dTDP-4-oxo-5-C-methyl-L-rhamnose; dTDP-4-amino-4,6-dideoxy-5-C-methyl-D-allose; dTDP-4-oxo-6-deoxy-D-glucose; dTDP-3-oxo-6-deoxy-D-glucose; dTDP-3-oxo-4,6-dideoxy-D-glucose; dTDP-3-amino-3,4,6-trideoxy-D-glucose; dTDP-D-desosamine; dTDP-6-deoxy-D-allose; dTDP-3-methyl-4-oxo-2,6-dideoxy-L-allose; dTDP-L-mycarose; Maltol; dTDP-L-megosamine; dTDP-L-olivose; dTDP-L-oleandrose; dTDP-4-oxo-2,6-dideoxy-D-glucose; dTDP-3-amino-3,6-dideoxy-D-glucose; dTDP-4-oxo-6-deoxy-D-allose; dTDP-4-oxo-2,6-dideoxy-L-mannose; dTDP-4-oxo-2,6-dideoxy-D-allose; dTDP-D-mycaminose; dTDP-3-amino-2,3,6-trideoxy-4-keto-D-glucose; dTDP-5-dimethyl-L-lyxose; dTDP-3-oxo-2,6-dideoxy-D-glucose; dTDP-2,6-dideoxy-D-kanosamine; dTDP-D-angolosamine; dTDP-4-oxo-2,3,6-trideoxy-D-glucose; dTDP-4-amino-2,3,4,6-tetradeoxy-D-glucose; dTDP-D-forosamine; dTDP-3-methyl-4-oxo-2,6-dideoxy-D-glucose; dTDP-3-amino-3,6-dideoxy-alpha-D-galactopyranose; dTDP-3-dimethylamino-3,6-dideoxy-alpha-D-galactopyranose; dTDP-3-dehydro-6-deoxy-alpha-D-galactopyranose; dTDP-3-acetamido-3,6-dideoxy-alpha-D-galactopyranose; dTDP-alpha-D-fucofuranose; dTDP-3-O-methyl-4-oxo-2,6-dideoxy-L-mannose; dTDP-3-N,N-dimethylamino-2,3,6-trideoxy-4-keto-D-glucose; dTDP-3-N,N-dimethylamino-4-oxo-2,3,6-trideoxy-L-allose; dTDP-4-hydroxyamino-4,6-dideoxy-alpha-D-glucose; dTDP-4-deoxy-4-thio-alpha-D-digitoxose; dTDP-3-O-methyl-beta-L-rhamnose; dTDP-4-oxo-alpha-D-xylose; dTDP-4-oxo-2-deoxy-alpha-D-pentos-2-ene; dTDP-4-oxo-2-deoxy-beta-L-xylose; dTDP-4-amino-2,4-dideoxy-beta-L-xylose; dTDP-4-methylamino-2,4-dideoxy-beta-L-xylose; dTDP-4-ethylamino-3-O-methyl-2,4-dideoxy-L-threo-pentopyranose; dTDP-3-methyl-4-oxo-alpha-D-ribopyranose; dTDP-madurosamine

Modules complete in this genome
dTDP-L-Rha biosynthesis, Glc-1P => dTDP-L-Rha (M00793)

Related pathways
Novobiocin biosynthesis; Amino sugar and nucleotide sugar metabolism; Streptomycin biosynthesis
